EMBL GEMs Pseudothermotoga hypogea DSM 11164 NBRC 106472, a genome-scale metabolic model of Pseudothermotoga hypogea DSM 11164 NBRC 106472: subsystems with one or two reactions
The model file names no subsystems; reactions are grouped by the subsystem or pathway that their identifiers have in BiGG, VMH, KEGG or MetaCyc, so a group may be only a fragment of its pathway.

1. 3-oxoadipyl-CoA thiolase, EC 2.3.1.174
   CoA + 3-Oxoadipyl-CoA -> Acetyl-CoA + Succinyl-CoA  (cytosol)
   Genes: WP_031503442.1
Subsystem: Benzoate degradation

1. Alpha-N-arabinofuranosidase
   2 H2O + Alpha-L-Arabinan (3 subunits) -> 3 L-Arabinose  (extracellular space)
   Genes: WP_031505283.1
Subsystem: Pentose and glucuronate interconversions

1. Acyl Carrier Protein Synthase, EC 3.6.1.-
   CoA + H2O -> 2 H+ + Pantetheine 4'-phosphate + Adenosine 3',5'-bisphosphate  (cytosol)
   Genes: WP_031505267.1
Subsystem: Vitamins and Cofactor Biosynthesis

1. Acylphosphatase (2), EC 3.6.1.7
   Acetyl phosphate + H2O -> Acetate + H+ + Phosphate  (cytosol)
   Genes: WP_031503054.1
Subsystem: Pyruvate Met

1. Phosphoribosylaminoimidazole carboxylase, EC 4.1.1.21
   5-amino-1-(5-phospho-D-ribosyl)imidazole + CO2 <-> 5-amino-1-(5-phospho-D-ribosyl)imidazole-4-carboxylate + H+  (cytosol)
   Genes: WP_031505117.1
Subsystem: IMP Biosynthesis

1. Pyruvate dehydrogenase (dihydrolipoamide dehydrogenase) reversible, EC 1.8.1.4
   NAD+ + Dihydrolipoamide -> H+ + NADH + Lipoamide  (cytosol)
   Genes: WP_031503827.1
2. Oxoglutarate dehydrogenase (lipoamide), EC 1.2.4.2
   2-Oxoglutarate + H+ + Lipoamide <-> CO2 + S Succinyldihydrolipoamide  (cytosol)
Subsystem: TCA cycle

1. Alcohol dehydrogenase  glycerol  NADP, EC 1.1.1.72
   D-Glyceraldehyde + H+ + NADPH -> Glycerol + NADP+  (cytosol)
   Genes: WP_031502622.1
Subsystem: Glycerolipid metabolism

1. Beta-glucosidase, EC 3.2.1.74
   H2O + Cellobiose -> 2 D-Glucose  (cytosol)
   Genes: WP_031502639.1 or WP_031505023.1
2. Alpha glucosidase, EC 3.2.1.20
   H2O + Maltose -> 2 D-Glucose  (cytosol)
   Genes: WP_031503731.1
Subsystem: Starch and sucrose metabolism

1. Calcium transport via ABC system, EC 3.6.3.8
   ATP [cytosol] + H2O [cytosol] + Calcium [extracellular space] -> ADP [cytosol] + Calcium [cytosol] + H+ [cytosol] + Phosphate [cytosol]
   Genes: WP_031504839.1
2. Thioredoxin reductase (NADPH), EC 1.8.1.9
   H+ + NADPH + Oxidized thioredoxin -> NADP+ + Reduced thioredoxin  (cytosol)
   Genes: WP_031502883.1 or WP_031504665.1
Subsystem: Oxidative Phosphorylation

1. Carbamate kinase, EC 2.7.2.2
   ATP + CO2 + Ammonium <-> ADP + Carbamoyl phosphate + 2 H+  (cytosol)
   Genes: WP_031504195.1
2. GLYCL 2, EC 2.1.2.10
   CO2 + 5,10-Methylenetetrahydrofolate + NADH + Ammonium -> Glycine + NAD+ + 5,6,7,8-Tetrahydrofolate  (cytosol)
   Genes: WP_031504052.1
Subsystem: Nitrogen metabolism

1. D amino acid oxidase, EC 1.4.3.3
   D-Alanine + H2O + O2 -> Hydrogen peroxide + Ammonium + Pyruvate  (cytosol)
   Genes: WP_081708841.1
Subsystem: Other Amino Acid Metabolism

1. Dihydroneopterin aldolase
   Dihydroneopterin -> Glycolaldehyde + 2 Amino 4 hydroxy 6 hydroxymethyl 7 8 dihydropteridine  (cytosol)
   Genes: WP_031504417.1
Subsystem: Folate biosynthesis

1. 1,2-Dihydroxy-1,2-dihydrophenylacetyl-CoA Hydratase/Isomerase/Ketothiolase complex
   CoA + 2 H2O + 1,2-Dihydroxy-1,2-dihydrophenylacetyl-CoA -> (3S)-3-Hydroxyadipyl-CoA + Acetyl-CoA + H+ + H2  (cytosol)
Subsystem: Phenylacetyl-CoA pathway

1. Dehydroshikimate dehydratase, EC 4.2.1.118
   3-Dehydroshikimate -> H2O + 3,4-Dihydroxybenzoate  (cytosol)
   Genes: WP_051368851.1
Subsystem: Aromatic Compounds Degradation, B Ketoadipate pathway

1. Dihydrouracil dehydrogenase (NADP), EC 1.3.1.2
   5,6-dihydrouracil + NADP+ <-> H+ + NADPH + Uracil  (cytosol)
   Genes: WP_031503759.1
Subsystem: Pyrimidine catabolism

1. D Fructose 1 phosphate D glyceraldehyde 3 phosphate lyase, EC 4.1.2.13
   D-Fructose 1-phosphate <-> Dihydroxyacetone phosphate + D-Glyceraldehyde  (cytosol)
   Genes: WP_031505382.1
2. D sorbitol dehydrogenase  D fructose producing, EC 1.1.1.15
   NAD+ + D-Sorbitol -> D-Fructose + H+ + NADH  (cytosol)
Subsystem: Fructose and mannose metabolism

1. FORAMD, EC 3.5.1.49
   H2O + Formamide -> Formate + Ammonium  (cytosol)
   Genes: WP_031504590.1
2. Alpha N arabinofuranosidase
   3 H2O + Alpha L Arabinan -> 3 L-Arabinose  (extracellular space)
   Genes: WP_031505283.1
Subsystem: Carbohydrates and related molecules

1. Glycine-cleavage complex, EC 1.4.4.2
   Glycine + H+ + Lipoylprotein -> CO2 + S Aminomethyldihydrolipoylprotein  (cytosol)
   Genes: WP_031504045.1 and WP_031504047.1
Subsystem: Glycine, serine and threonine metabolism

1. Glycine cleavage complex, EC 2.1.2.10
   5,6,7,8-Tetrahydrofolate + S Aminomethyldihydrolipoylprotein -> 5,10-Methylenetetrahydrofolate + Ammonium + Dihydrolipolprotein  (cytosol)
Subsystem: One carbon pool by folate

1. D-glucarate transport via proton symport, reversible
   D-Glucarate [extracellular space] + H+ [extracellular space] <-> D-Glucarate [cytosol] + H+ [cytosol]
Subsystem: Putative Transporters

1. Glutamine synthetase, EC 6.3.1.2
   ATP + L-Glutamate + Ammonium -> ADP + L-Glutamine + H+ + Phosphate  (cytosol)
   Genes: WP_031505272.1
2. Glutamate dehydrogenase  NAD, EC 1.4.1.4
   L-Glutamate + H2O + NAD+ -> 2-Oxoglutarate + H+ + NADH + Ammonium  (cytosol)
   Genes: WP_031504421.1
Subsystem: Glutamate metabolism

1. Glucan hydrolysis by beta-1,4- and beta-1,3 glucosidase
   3 H2O + Beta-1,3/1,4-glucan (Barley, n=4, Glc beta1->3,4 Glc) -> 4 D-Glucose  (cytosol)
   Genes: WP_031502639.1 or WP_031502641.1 or WP_031505023.1
2. Glucan hydrolysis by beta-1,4- and beta-1,3 glucosidase
   5 H2O + Beta-1,3/1,4-glucan (Barley, n=6, Glc beta1->3,4 Glc) -> 6 D-Glucose  (cytosol)
   Genes: WP_031502639.1 or WP_031502641.1 or WP_031505023.1
Subsystem: Glucan Metabolism

1. Glyoxalase I; Ni-dependent, EC 4.4.1.5
   (R)-S-Lactoylglutathione <-> Reduced glutathione + Methylglyoxal  (cytosol)
Subsystem: Calvin cycle/Pentose phosphate pathway

1. 2-hydroxyhepta-2,4-diene-1,7-dioate isomerase
   2-Hydroxyhepta-2-4-dienedioate <-> 2-Oxohept-3-ene-1,7-dioate  (cytosol)
   Genes: WP_031505372.1
Subsystem: Tyrosine metabolism

1. Laminaribiase
   H2O + Laminaribiose -> 2 D-Glucose  (cytosol)
   Genes: WP_031502639.1 or WP_031505023.1
2. Laminarinase (extracellular)
   14 H2O + Laminarin (n=30 repeat units, beta -1,3 glc) -> 15 Laminaribiose  (extracellular space)
   Genes: WP_031502641.1
Subsystem: Laminarine Metabolism

1. Mehler reaction, EC 1.6.3.2
   H+ + NADPH + 0.5 O2 -> H2O + NADP+  (cytosol)
   Genes: WP_051368744.1
Subsystem: Photosynthesis

1. NAPRTase, EC 2.4.2.11
   H+ + Nicotinate + 5-Phospho-alpha-D-ribose 1-diphosphate -> Nicotinate D-ribonucleotide + Diphosphate  (cytosol)
   Genes: WP_031503942.1
Subsystem: Nicotinate and nicotinamide metabolism

1. Nucleoside-triphosphatase (ATP), EC 3.6.4.9
   ATP + H2O -> ADP + H+ + Phosphate  (cytosol)
   Genes: WP_031502528.1 or WP_031504713.1 or WP_031505515.1 or WP_096325200.1
2. ATP maintenance requirement, EC 3.6.1.15, 3.6.1.3, 3.6.1.5
   ATP + H2O -> ADP + H+ + Phosphate  (cytosol)
   Genes: none (spontaneous)
Subsystem: Biomass and maintenance functions

1. Oxalate decarboxylase, EC 4.1.1.2
   H+ + Oxalate -> CO2 + Formate  (cytosol)
   Genes: WP_031505096.1
Subsystem: Photorespiration/Glyoxylate Degredation

1. Phenylacetyl-CoA oxygenase/reductase
   H2 + O2 + Phenylacetyl-CoA -> 1,2-Dihydroxy-1,2-dihydrophenylacetyl-CoA  (cytosol)
Subsystem: Phenylalanine metabolism

1. Propionyl-CoA carboxylase, EC 6.4.1.3
   ATP + Bicarbonate + Propanoyl-CoA -> ADP + H+ + (S)-Methylmalonyl-CoA + Phosphate  (cytosol)
   Genes: WP_031505176.1 and WP_031505178.1
Subsystem: Propanoate metabolism

1. Pullulane hydrolysis by alpha-1,6 pullulanase and ?
   399 H2O + Pullulan (n=1200 repeat units, alpha-1,4 and alph-1,6 bounds) -> 400 Maltotriose  (extracellular space)
   Genes: WP_031502450.1
Subsystem: Starch metabolism

1. Raffinose transport via ABC system (import)
   ATP [cytosol] + H2O [cytosol] + Raffinose [extracellular space] -> ADP [cytosol] + H+ [cytosol] + Phosphate [cytosol] + Raffinose [cytosol]
   Genes: WP_031504423.1 and WP_031504427.1 and WP_038059756.1
2. L-threonine transport via ABC system
   ATP [cytosol] + H2O [cytosol] + L-Threonine [extracellular space] -> ADP [cytosol] + H+ [cytosol] + Phosphate [cytosol] + L-Threonine [cytosol]
   Genes: WP_031502702.1 and WP_031502703.1 and WP_031502706.1 and WP_031502709.1 and WP_096325193.1
Subsystem: ATP-driven transport

1. D sorbitol transport in via proton symport
   H+ [extracellular space] + D-Sorbitol [extracellular space] -> H+ [cytosol] + D-Sorbitol [cytosol]
   Genes: WP_081708833.1
Subsystem: Secondary transporters

1. Sucrose phosphate synthase, EC 2.4.1.14
   D-Fructose 6-phosphate + UDPglucose -> H+ + Sucrose 6-phosphate + UDP  (cytosol)
   Genes: WP_031505354.1
Subsystem: Glycogen and sucrose metabolism

1. Serine-pyruvate aminotransferase, EC 2.6.1.51
   Pyruvate + L-Serine <-> L-Alanine + Hydroxypyruvate  (cytosol)
   Genes: WP_096325179.1
Subsystem: Alanine, aspartate and glutamate metabolism

1. Succinyl-coA reductase (NADPH), EC 1.2.1.76
   H+ + NADPH + Succinyl-CoA <-> CoA + NADP+ + Succinic semialdehyde  (cytosol)
   Genes: WP_031504987.1
Subsystem: Oxidoreduction of electron transfer metabolites

1. Succinate transport via ABC system
   ATP [cytosol] + H2O [cytosol] + Succinate [extracellular space] -> ADP [cytosol] + H+ [cytosol] + Phosphate [cytosol] + Succinate [cytosol]
   Genes: WP_031504631.1
Subsystem: SUCC transport

1. Succinate:fumarate antiporter
   Succinate [cytosol] + Fumarate [extracellular space] <-> Fumarate [cytosol] + Succinate [extracellular space]
Subsystem: FUM transport

1. L-allo-Threonine Aldolase, EC 4.1.2.5
   L-Allo-threonine -> Acetaldehyde + Glycine  (cytosol)
   Genes: WP_031504717.1
2. Threonine aldolase, EC 4.1.2.5
   L-Threonine -> Acetaldehyde + Glycine  (cytosol)
   Genes: WP_031504717.1
Subsystem: Glycine, serine, alanine, and threonine metabolism

1. Tryptophan transaminase, EC 2.6.1.27
   2-Oxoglutarate + L-Tryptophan <-> L-Glutamate + Indolepyruvate  (cytosol)
   Genes: WP_031503929.1 or WP_031504830.1
Subsystem: Tryptophan metabolism

1. Thiosulfate Reductase, EC 2.8.1.3
   2 Reduced glutathione + Thiosulfate <-> Oxidized glutathione + Hydrogen sulfide + Sulfite  (cytosol)
Subsystem: Sulfur metabolism

1. UDP-N-acetyl-D-glucosamine 2-epimerase (Hydrolysis), EC 5.1.3.7
   H2O + UDP-N-acetyl-D-glucosamine -> N-Acetyl-D-mannosamine + H+ + UDP  (cytosol)
   Genes: WP_031502327.1 or WP_031502405.1
Subsystem: Aminosugar metabolism